Pathway: D-Amino acid metabolism - Streptomyces paludis
KEGG pathway spad00470
Organism: Streptomyces paludis (Prokaryotes > Bacteria > Actinomycetota > Streptomyces)
Projected from a reference pathway through KEGG orthologs, so not all of it need apply to this organism.
Only part of this genome's gene assignments is listed here.
Class: Metabolism > Metabolism of other amino acids

Reactions
  cis-4-Hydroxy-D-proline => 1-Pyrroline-4-hydroxy-2-carboxylate. cis-4-Hydroxy-D-proline + Oxygen <=> 1-Pyrroline-4-hydroxy-2-carboxylate + Hydrogen peroxide (R04221, EC 1.4.3.3). Catalysed by D-amino-acid oxidase: DVK44_30755.
  D-Arginine => D-Ornithine. D-Arginine + H2O <=> D-Ornithine + Urea (R02458, EC 3.5.3.10). Catalysed by guanidinobutyrase / D-arginase: speB (DVK44_27955).
  D-Ornithine => 5-Amino-2-oxopentanoic acid. D-Ornithine + H2O + Oxygen <=> 5-Amino-2-oxopentanoic acid + Ammonia + Hydrogen peroxide (R02457, EC 1.4.3.3). Catalysed by D-amino-acid oxidase: DVK44_30755.
  D-Arginine => 5-Guanidino-2-oxopentanoate. D-Arginine + H2O + Oxygen <=> 5-Guanidino-2-oxopentanoate + Ammonia + Hydrogen peroxide (R02923, EC 1.4.3.3). Catalysed by D-amino-acid oxidase: DVK44_30755.
  L-Alanine <=> D-Alanine (R00401, EC 5.1.1.1). Catalysed by alanine racemase: alr (DVK44_11675).
  D-Alanine => D-Alanyl-D-alanine. ATP + 2 D-Alanine <=> ADP + Orthophosphate + D-Alanyl-D-alanine (R01150, EC 6.3.2.4). Catalysed by D-alanine-D-alanine ligase: DVK44_25775.
  D-Glutamine => D-Glutamate. D-Glutamine + H2O <=> D-Glutamate + Ammonia (R01579, EC 3.5.1.2). Catalysed by phosphoribosylformylglycinamidine synthase subunit PurQ / glutaminase: DVK44_17190.
  D-Glutamate => UDP-N-acetylmuramoyl-L-alanyl-D-glutamate. ATP + UDP-N-acetylmuramoyl-L-alanine + D-Glutamate <=> ADP + Orthophosphate + UDP-N-acetylmuramoyl-L-alanyl-D-glutamate (R02783, EC 6.3.2.9). Catalysed by UDP-N-acetylmuramoylalanine--D-glutamate ligase: DVK44_06380.
  N-Acetyl-D-glutamate <=> N-Acetyl-L-glutamate (R13097, EC 5.1.1.25). Catalysed by L-Ala-D/L-Glu epimerase / N-acetyl-D-glutamate racemase: DVK44_01460, DVK44_32440.
  L-Glutamate <=> D-Glutamate (R00260, EC 5.1.1.3). Catalysed by glutamate racemase: DVK44_01180.
  D-Proline => 1-Pyrroline-2-carboxylate. D-Proline + Oxygen <=> 1-Pyrroline-2-carboxylate + Hydrogen peroxide (R02894, EC 1.4.3.3). Catalysed by D-amino-acid oxidase: DVK44_30755.
  LL-2,6-Diaminoheptanedioate <=> meso-2,6-Diaminoheptanedioate (R02735, EC 5.1.1.7). Catalysed by diaminopimelate epimerase: DVK44_26640.
  meso-2,6-Diaminoheptanedioate => L-Lysine. meso-2,6-Diaminoheptanedioate <=> L-Lysine + CO2 (R00451, EC 4.1.1.20). Catalysed by diaminopimelate decarboxylase: DVK44_11500, lysA (DVK44_24405).
